Organism: Vaccinium macrocarpon
Source: MapMan bin assignment (PLAZA 5.0)

Qa-type SNARE components (20):
vmacro15412, vmacro07484, vmacro00296, vmacro01597, vmacro10073, vmacro01540, vmacro10074, vmacro18399, vmacro06522, vmacro09264, vmacro19716, vmacro14191, vmacro12221, vmacro05449, vmacro03827, vmacro10891, vmacro20672, vmacro00303, vmacro07537, vmacro10059

Qb-type SNARE components (12):
vmacro05144, vmacro08009, vmacro23242, vmacro23243, vmacro20979, vmacro14116, vmacro11231, vmacro16351, vmacro05143, vmacro04848, vmacro13430, vmacro18174

Qbc-type SNARE components (3):
vmacro01325, vmacro16512, vmacro17590

Qc-type SNARE components (11):
vmacro20045, vmacro22995, vmacro20766, vmacro15697, vmacro04682, vmacro02467, vmacro20914, vmacro08721, vmacro08445, vmacro09685, vmacro21941

R-type SNARE longin components (18):
vmacro00500 vmacro03504 vmacro05167 vmacro06094 vmacro07259 vmacro07727 vmacro07961 vmacro08138 vmacro08171 vmacro09839 vmacro11182 vmacro13040 vmacro14343 vmacro14763 vmacro15061 vmacro15238 vmacro15512 vmacro22023

Non-SNARE-type phytolongin (2):
vmacro10125, vmacro17748

MapMan bin: Vesicle trafficking > post-Golgi trafficking > target membrane fusion > membrane fusion complexes
Identifier: 22.3.5.1
Parent bin: Vesicle trafficking > post-Golgi trafficking > target membrane fusion
Child terms with annotated genes: Vesicle trafficking > post-Golgi trafficking > target membrane fusion > membrane fusion complexes > Qa-type SNARE components (20); Vesicle trafficking > post-Golgi trafficking > target membrane fusion > membrane fusion complexes > Qb-type SNARE components (12); Vesicle trafficking > post-Golgi trafficking > target membrane fusion > membrane fusion complexes > Qbc-type SNARE components (3); Vesicle trafficking > post-Golgi trafficking > target membrane fusion > membrane fusion complexes > Qc-type SNARE components (11); Vesicle trafficking > post-Golgi trafficking > target membrane fusion > membrane fusion complexes > R-type SNARE longin components (18); Vesicle trafficking > post-Golgi trafficking > target membrane fusion > membrane fusion complexes > non-SNARE-type phytolongin (2)
